Organism: Desulfobulbus oralis. Proteins placed by automatic annotation (unreviewed entries).

Sub-pathway: N(2)-acetyl-L-ornithine from L-glutamate
Step 1 of 4: amino-acid N-acetyltransferase (EC 2.3.1.1); glutamate N-acetyltransferase (EC 2.3.1.35). Genes: argJ (CAY53_04370, A0A2L1GRE4)
  L-glutamate + acetyl-CoA = N-acetyl-L-glutamate + CoA + H(+) [RHEA:24292]
  N(2)-acetyl-L-ornithine + L-glutamate = N-acetyl-L-glutamate + L-ornithine [RHEA:15349]
Step 2 of 4: acetylglutamate kinase (EC 2.7.2.8). Genes: argB (CAY53_07950, A0A2L1GRH6)
  N-acetyl-L-glutamate + ATP = N-acetyl-L-glutamyl 5-phosphate + ADP [RHEA:14629]
Step 3 of 4: N-acetyl-gamma-glutamyl-phosphate reductase (EC 1.2.1.38). Genes: argC (CAY53_05465, A0A2L1GMU7)
  N-acetyl-L-glutamate 5-semialdehyde + phosphate + NADP(+) = N-acetyl-L-glutamyl 5-phosphate + NADPH + H(+) [RHEA:21588]
Step 4 of 4: acetylornithine transaminase (EC 2.6.1.11). Genes: argD (CAY53_07945, A0A2L1GP44)
  N(2)-acetyl-L-ornithine + 2-oxoglutarate = N-acetyl-L-glutamate 5-semialdehyde + L-glutamate [RHEA:18049]

Sub-pathway: carbamoyl phosphate from bicarbonate
Step 1 of 1: carbamoyl-phosphate synthase (glutamine-hydrolyzing) (EC 6.3.5.5). Genes: carA (CAY53_11055, A0A2L1GQI5)
  hydrogencarbonate + L-glutamine + 2 ATP + H2O = carbamoyl phosphate + L-glutamate + 2 ADP + phosphate + 2 H(+) [RHEA:18633]
  L-glutamine + H2O = L-glutamate + NH4(+) [RHEA:15889]
Step 1 of 1: carbamoyl-phosphate synthase (glutamine-hydrolyzing) (EC 6.3.5.5); carbamoyl-phosphate synthase (ammonia) (EC 6.3.4.16). Genes: carB (CAY53_11050, A0A2L1GQJ2)
  hydrogencarbonate + L-glutamine + 2 ATP + H2O = carbamoyl phosphate + L-glutamate + 2 ADP + phosphate + 2 H(+) [RHEA:18633]
  hydrogencarbonate + NH4(+) + 2 ATP = carbamoyl phosphate + 2 ADP + phosphate + 2 H(+) [RHEA:18029]

Sub-pathway: L-arginine from L-ornithine and carbamoyl phosphate
Step 2 of 3: argininosuccinate synthase (EC 6.3.4.5). Genes: argG (CAY53_07930, A0A2L1GNZ8)
  L-citrulline + L-aspartate + ATP = 2-(N(omega)-L-arginino)succinate + AMP + diphosphate + H(+) [RHEA:10932]
Step 3 of 3: argininosuccinate lyase (EC 4.3.2.1). Genes: argH (CAY53_07925, A0A2L1GP05)
  2-(N(omega)-L-arginino)succinate = fumarate + L-arginine [RHEA:24020]

Pathway: L-arginine biosynthesis (amino-acid biosynthesis) in Desulfobulbus oralis.
